Organism: Mus musculus (translated from human by orthology)
Evidence: text mining, prediction, high-throughput screens or automatic expansion of pathway diagrams; not curated as such by hand

Text-mined or predicted regulation:
Nr1i3 (Nuclear receptor subfamily 1 group I member 3) induces transcription of [this gene product] [ExTRI; PMID 21872825]
Transcription factors without a cited paper, each regulates transcription of [this gene product]: Batf, Ebf1 [ENCODE-proximal]; Ctcf, Egr1, Esr1, Foxa1, Mitf, Tal1, Tfap2c [PAZAR, DoRothEA confidence D]

Target: Tuba8
Identifier: Q9JJZ2
Protein name: Tubulin alpha-8 chain